A KEGG organism pathway
Organism: Sporosarcina ureilytica (Prokaryotes > Bacteria > Bacilli > Sporosarcina)
Genes are placed on KEGG's reference pathway by orthology. The organism may not use every step.

## Genes
* BI350_02060: DNA-directed RNA polymerase subunit beta [K03043; EC 2.7.7.6]
* BI350_02065: DNA-directed RNA polymerase subunit beta' [K03046; EC 2.7.7.6]
* BI350_02235: DNA-directed RNA polymerase subunit alpha [K03040; EC 2.7.7.6]
* BI350_12750: DNA-directed RNA polymerase subunit omega [K03060; EC 2.7.7.6]
* BI350_15725: DNA-directed RNA polymerase subunit delta [K03048]

Name of this pathway: RNA polymerase - Sporosarcina ureilytica
KEGG pathway surl03020
Class: Genetic Information Processing > Transcription
